Pathway: DNA replication - Pseudomonas antarctica
KEGG pathway panr03030
Organism: Pseudomonas antarctica (Prokaryotes > Bacteria > other Gammaproteobacteria > Pseudomonas)
Genes are placed on KEGG's reference pathway by orthology. The organism may not use every step.
Class: Genetic Information Processing > Replication and repair

A complex network of interacting proteins and enzymes is required for DNA replication. Generally, DNA replication follows a multistep enzymatic pathway. At the DNA replication fork, a DNA helicase (DnaB or MCM complex) precedes the DNA synthetic machinery and unwinds the duplex parental DNA in cooperation with the SSB or RPA. On the leading strand, replication occurs continuously in a 5 to 3 direction, whereas on the lagging strand, DNA replication occurs discontinuously by synthesis and joining of short Okazaki fragments. In prokaryotes, the leading strand replication apparatus consists of a DNA polymerase (pol III core), a sliding clamp (beta), and a clamp loader (gamma delta complex). The DNA primase (DnaG) is needed to form RNA primers. Normally, during replication of the lagging-strand DNA template, an RNA primer is removed either by an RNase H or by the 5 to 3 exonuclease activity of DNA pol I, and the DNA ligase joins the Okazaki fragments. In eukaryotes, three DNA polymerases (alpha, delta, and epsilon) have been identified. DNA primase forms a permanent complex with DNA polymerase alpha. PCNA and RFC function as a clamp and a clamp loader. FEN 1 and RNase H1 remove the RNA from the Okazaki fragments and DNA ligase I joins the DNA.

## Genes
  A7J50_2409: DNA polymerase III subunit epsilon [K02342; EC 2.7.7.7]
  A7J50_5099: DNA polymerase III subunit epsilon [K02342; EC 2.7.7.7]
  A7J50_5357: DNA polymerase III subunit epsilon [K02342; EC 2.7.7.7]
  A7J50_1422: DNA polymerase III subunit alpha [K02337; EC 2.7.7.7]
  A7J50_4272: DNA polymerase III subunit gamma/tau [K02343; EC 2.7.7.7]
  A7J50_4464: DNA polymerase III subunit delta' [K02341; EC 2.7.7.7]
  A7J50_5128: DNA polymerase III subunit delta [K02340; EC 2.7.7.7]
  A7J50_1061: DNA polymerase III subunit chi [K02339; EC 2.7.7.7]
  A7J50_0002: DNA polymerase III subunit beta [K02338; EC 2.7.7.7]
  A7J50_0522: Replicative DNA helicase [K02314; EC 5.6.2.3]
  A7J50_1184: Helicase DnaB [K02314; EC 5.6.2.3]
  A7J50_5316: DNA primase [K02316; EC 2.7.7.101]
  A7J50_5220: Single-stranded DNA-binding protein [K03111]
  A7J50_2407: Ribonuclease H [K03469; EC 3.1.26.4]
  A7J50_1421: ribonuclease HII [K03470; EC 3.1.26.4]
  A7J50_0082: DNA polymerase I [K02335; EC 2.7.7.7]
  A7J50_4283: DNA ligase (NAD(+)) LigA [K01972; EC 6.5.1.2]
  A7J50_5437: NAD-dependent DNA ligase LigB [K01972; EC 6.5.1.2]
